Organism: Halothiobacillus neapolitanus c2. Proteins placed by automatic annotation (unreviewed entries).

Sub-pathway: menaquinol from 1,4-dihydroxy-2-naphthoate
Step 2 of 2: demethylmenaquinone methyltransferase (EC 2.1.1.163); 2-methoxy-6-polyprenyl-1,4-benzoquinol methylase (EC 2.1.1.201). Genes: ubiE (Hneap_1326, D0L0D8)
  a 2-demethylmenaquinol + S-adenosyl-L-methionine = a menaquinol + S-adenosyl-L-homocysteine + H(+) [RHEA:42640]
  a 2-methoxy-6-(all-trans-polyprenyl)benzene-1,4-diol + S-adenosyl-L-methionine = a 5-methoxy-2-methyl-3-(all-trans-polyprenyl)benzene-1,4-diol + S-adenosyl-L-homocysteine + H(+) [RHEA:28286]

Pathway: menaquinone biosynthesis (quinol/quinone metabolism) in Halothiobacillus neapolitanus c2.
